Glycerophospholipid metabolism in Moraxella cuniculi DSM 21768

Class: Membrane lipid metabolism. Proteins placed by automatic annotation (unreviewed entries).

Member: glycerol-3-phosphate dehydrogenase [NAD(P)(+)] (EC 1.1.1.94); glycerol-3-phosphate dehydrogenase (NAD(+)) (EC 1.1.1.8). Genes: gpsA (SAMN02745664_10624, A0A1N7EMK4)
  sn-glycerol 3-phosphate + NAD(+) = dihydroxyacetone phosphate + NADH + H(+) [RHEA:11092]
  sn-glycerol 3-phosphate + NADP(+) = dihydroxyacetone phosphate + NADPH + H(+) [RHEA:11096]
